# Olfactory transduction - Papio anubis (olive baboon)
KEGG pathway panu04740
Organism: Papio anubis (olive baboon) (Eukaryotes > Animals > Mammals > Primates)
Derived from the reference map by orthology, which does not show that the pathway is active here.
Class: Organismal Systems > Sensory system

## Interactions and regulation (reference wiring, genes placed by orthology)
* OR51F1 group (OR51F1, OR51F2, OR51S1, OR51T1, OLFR575, OR51A7, OR51G2, OR51G1, OR51L1, COR51P3, OLR81, OR52E2, OLFR604, OLR89, OLFR600, OLR120, OR52A5, OR52A1, OR51V1, OR51B5, OR51B6, OR51M1, OLFR633, OLR136, OR51I2, OLR145, OR52B6, OLFR651, COR52P3, OR52N4, OR52E8, 100997037 [OLFR], 100997184 [OLFR], 100997287 [OLFR], 100997289 [OLFR], 100997291 [OLFR], 100997396 [OLFR], 100997520 [OLFR], 100997522 [OLFR], 100997531 [OLFR], 100997577 [OLFR], 100997614 [OLFR], 100997632 [OLFR], 100997871 [OLFR], 100997875 [OLFR], 100997937 [OLFR], 100997984 [OLFR], 100997989 [OLFR], 100998098 [OLFR], 100998166 [OLFR], 100998268 [OLFR], 100998290 [OLFR], 100998336 [OLFR], 100998454 [OLFR], 100998573 [OLFR], 100998607 [OLFR], 100998670 [OLFR], 100998674 [OLFR], 100998687 [OLFR], 100998697 [OLFR], 100998790 [OLFR], 100999028 [OLFR], 100999049 [OLFR], 100999146 [OLFR], 100999220 [OLFR], 100999278 [OLFR], 100999387 [OLFR], 100999399 [OLFR], 100999458 [OLFR], 100999517 [OLFR], 100999750 [OLFR], 100999757 [OLFR], 100999769 [OLFR], 100999946 [OLFR], 100999989 [OLFR], 101000017 [OLFR], 101000088 [OLFR], 101000093 [OLFR], 101000097 [OLFR], 101000279 [OLFR], 101000334 [OLFR], 101000366 [OLFR], 101000442 [OLFR], 101000455 [OLFR], 101000480 [OLFR], 101000684 [OLFR], 101000713 [OLFR], 101000729 [OLFR], 101000779 [OLFR], 101000784 [OLFR], 101000794 [OLFR], 101001131 [OLFR], 101001141 [OLFR], 101001371 [OLFR], 101001383 [OLFR], 101001487 [OLFR], 101001653 [OLFR], 101001713 [OLFR], 101001722 [OLFR], 101001739 [OLFR], 101002083 [OLFR], 101002181 [OLFR], 101002303 [OLFR], 101002305 [OLFR], 101002343 [OLFR], 101002424 [OLFR], 101002431 [OLFR], 101002531 [OLFR], 101002707 [OLFR], 101002743 [OLFR], 101002775 [OLFR], 101002782 [OLFR], 101002886 [OLFR], 101003001 [OLFR], 101003101 [OLFR], 101003115 [OLFR], 101003211 [OLFR], 101003333 [OLFR], 101003460 [OLFR], 101003561 [OLFR], 101003688 [OLFR], 101003763 [OLFR], 101003798 [OLFR], 101003803 [OLFR], 101003815 [OLFR], 101003838 [OLFR], 101003865 [OLFR], 101003916 [OLFR], 101003917 [OLFR], 101004045 [OLFR], 101004114 [OLFR], 101004167 [OLFR], 101004180 [OLFR], 101004215 [OLFR], 101004218 [OLFR], 101004265 [OLFR], 101004344 [OLFR], 101004397 [OLFR], 101004511 [OLFR], 101004540 [OLFR], 101004614 [OLFR], 101004616 [OLFR], 101004743 [OLFR], 101004744 [OLFR], 101004818 [OLFR], 101004852 [OLFR], 101004889 [OLFR], 101004971 [OLFR], 101005205 [OLFR], 101005243 [OLFR], 101005283 [OLFR], 101005321 [OLFR], 101005323 [OLFR], 101005435 [OLFR], 101005630 [OLFR], 101005668 [OLFR], 101005670 [OLFR], 101005685 [OLFR], 101005897 [OLFR], 101005937 [OLFR], 101005979 [OLFR], 101006018 [OLFR], 101006127 [OLFR], 101006223 [OLFR], 101006247 [OLFR], 101006286 [OLFR], 101006367 [OLFR], 101006369 [OLFR], 101006706 [OLFR], 101006708 [OLFR], 101006828 [OLFR], 101006913 [OLFR], 101006921 [OLFR], 101006941 [OLFR], 101006997 [OLFR], 101007008 [OLFR], 101007032 [OLFR], 101007034 [OLFR], 101007246 [OLFR], 101007259 [OLFR], 101007282 [OLFR], 101007352 [OLFR], 101007380 [OLFR], 101007487 [OLFR], 101007502 [OLFR], 101007631 [OLFR], 101007642 [OLFR], 101007728 [OLFR], 101007730 [OLFR], 101007998 [OLFR], 101008081 [OLFR], 101008220 [OLFR], 101008360 [OLFR], 101008450 [OLFR], 101008711 [OLFR], 101008714 [OLFR], 101008804 [OLFR], 101009003 [OLFR], 101009049 [OLFR], 101009146 [OLFR], 101009344 [OLFR], 101009479 [OLFR], 101009686 [OLFR], 101009980 [OLFR], 101010024 [OLFR], 101010070 [OLFR], 101010179 [OLFR], 101010402 [OLFR], 101010540 [OLFR], 101010762 [OLFR], 101010796 [OLFR], 101010912 [OLFR], 101010936 [OLFR], 101011122 [OLFR], 101011249 [OLFR], 101011309 [OLFR], 101011410 [OLFR], 101011605 [OLFR], 101011853 [OLFR], 101011954 [OLFR], 101012050 [OLFR], 101012108 [OLFR], 101012212 [OLFR], 101012436 [OLFR], 101012664 [OLFR], 101012868 [OLFR], 101012918 [OLFR], 101013157 [OLFR], 101013292 [OLFR], 101013493 [OLFR], 101013532 [OLFR], 101013615 [OLFR], 101013726 [OLFR], 101013765 [OLFR], 101013840 [OLFR], 101014079 [OLFR], 101014097 [OLFR], 101014205 [OLFR], 101014367 [OLFR], 101014426 [OLFR], 101014451 [OLFR], 101014474 [OLFR], 101014490 [OLFR], 101014559 [OLFR], 101014729 [OLFR], 101014781 [OLFR], 101014831 [OLFR], 101014921 [OLFR], 101015195 [OLFR], 101015196 [OLFR], 101015199 [OLFR], 101015284 [OLFR], 101015388 [OLFR], 101015390 [OLFR], 101015441 [OLFR], 101015533 [OLFR], 101015729 [OLFR], 101015775 [OLFR], 101015976 [OLFR], 101016083 [OLFR], 101016085 [OLFR], 101016135 [OLFR], 101016144 [OLFR], 101016246 [OLFR], 101016255 [OLFR], 101016316 [OLFR], 101016616 [OLFR], 101016637 [OLFR], 101016681 [OLFR], 101016808 [OLFR], 101016870 [OLFR], 101016978 [OLFR], 101016981 [OLFR], 101016983 [OLFR], 101017031 [OLFR], 101017311 [OLFR], 101017379 [OLFR], 101017559 [OLFR], 101017670 [OLFR], 101017679 [OLFR], 101017735 [OLFR], 101017908 [OLFR], 101018025 [OLFR], 101018031 [OLFR], 101018045 [OLFR], 101018091 [OLFR], 101018424 [OLFR], 101018463 [OLFR], 101018521 [OLFR], 101018528 [OLFR], 101018644 [OLFR], 101018773 [OLFR], 101018808 [OLFR], 101019158 [OLFR], 101019226 [OLFR], 101019236 [OLFR], 101019367 [OLFR], 101019582 [OLFR], 101019703 [OLFR], 101019824 [OLFR], 101019867 [OLFR], 101020057 [OLFR], 101020146 [OLFR], 101020152 [OLFR], 101020221 [OLFR], 101020233 [OLFR], 101020438 [OLFR], 101020503 [OLFR], 101020509 [OLFR], 101020580 [OLFR], 101020649 [OLFR], 101020859 [OLFR], 101020861 [OLFR], 101020918 [OLFR], 101020932 [OLFR], 101020993 [OLFR], 101021137 [OLFR], 101021194 [OLFR], 101021270 [OLFR], 101021469 [OLFR], 101021556 [OLFR], 101021585 [OLFR], 101021626 [OLFR], 101021634 [OLFR], 101021712 [OLFR], 101021925 [OLFR], 101022050 [OLFR], 101022063 [OLFR], 101022234 [OLFR], 101022296 [OLFR], 101022329 [OLFR], 101022406 [OLFR], 101022646 [OLFR], 101022745 [OLFR], 101022937 [OLFR], 101022997 [OLFR], 101023357 [OLFR], 101023397 [OLFR], 101023450 [OLFR], 101023750 [OLFR], 101023914 [OLFR], 101024101 [OLFR], 101024267 [OLFR], 101024406 [OLFR], 101024622 [OLFR], 101024808 [OLFR], 101024974 [OLFR], 101025151 [OLFR], 101025338 [OLFR], 101025344 [OLFR], 101025447 [OLFR], 101025678 [OLFR], 101025690 [OLFR], 101025809 [OLFR], 101025864 [OLFR], 101025866 [OLFR], 101026144 [OLFR], 101026159 [OLFR], 101026211 [OLFR], 101026265 [OLFR], 101026372 [OLFR], 101026510 [OLFR], 101026513 [OLFR], 101026695 [OLFR], 101026733 [OLFR], 101026818 [OLFR], 101026873 [OLFR], 101026912 [OLFR], 101026920 [OLFR], 101026981 [OLFR], 101026982 [OLFR], 101026984 [OLFR], 103877004 [OLFR], 103877688 [OLFR], 103877698 [OLFR], 103877702 [OLFR], 103877703 [OLFR], 103877710 [OLFR], 103877712 [OLFR], 103877715 [OLFR], 103878596 [OLFR], 103878598 [OLFR], 103880215 [OLFR], 103880230 [OLFR], 103880245 [OLFR], 103881079 [OLFR], 103881202 [OLFR], 103881542 [OLFR], 103883306 [OLFR], 103883307 [OLFR], 103883316 [OLFR], 103883318 [OLFR], 103884190 [OLFR], 103886092 [OLFR], 103886096 [OLFR], 108580394 [OLFR], 108580406 [OLFR], 108581907 [OLFR], 108581970 [OLFR], 108582070 [OLFR], 108582118 [OLFR], 108582119 [OLFR], 108582125 [OLFR], 108582127 [OLFR], 108582145 [OLFR], 108582354 [OLFR], 108584226 [OLFR], 108584227 [OLFR], 108584353 [OLFR], 108585404 [OLFR], 108586215 [OLFR], 108586650 [OLFR], 110740351 [OLFR], 110740357 [OLFR], 110740365 [OLFR], 110740371 [OLFR], 110740380 [OLFR], 110740385 [OLFR], 110740388 [OLFR], 110741187 [OLFR], 110741239 [OLFR], 110741297 [OLFR], 110741326 [OLFR], 110741327 [OLFR], 110741328 [OLFR], 110741376 [OLFR], 110741556 [OLFR], 110741570 [OLFR], 110742078 [OLFR], 110742407 [OLFR], 110742454 [OLFR], 110742915 [OLFR], 110743005 [OLFR], 110743642 [OLFR], 110743731 [OLFR], 110743732 [OLFR], 110743733 [OLFR], 110743734 [OLFR], 110743735 [OLFR], 110743736 [OLFR], 116268571 [OLFR], 116269672 [OLFR], 116269673 [OLFR], 116269714 [OLFR], 116269735 [OLFR], 116269737 [OLFR], 116269738 [OLFR], 116269742 [OLFR], 116269799 [OLFR], 116269813 [OLFR], 116269824 [OLFR], 116269829 [OLFR], 116269830 [OLFR], 116270025 [OLFR], 116271235 [OLFR], 116271328 [OLFR], 116271601 [OLFR], 116272529 [OLFR], 116272646 [OLFR], 116273049 [OLFR], 116273097 [OLFR], 116273098 [OLFR], 116273126 [OLFR], 116273244 [OLFR], 116273369 [OLFR], 116273429 [OLFR], 116273435 [OLFR], 116275215 [OLFR], 116275264 [OLFR], 116275265 [OLFR], 116275266 [OLFR], 116275657 [OLFR], 116275658 [OLFR], 116275749 [OLFR], 116275750 [OLFR]) activates GNAL/GNB1/GNG7.
* GNAL/GNB1/GNG7 activates ADCY3.
* ADCY3 activates 3',5'-Cyclic AMP.
* 3',5'-Cyclic AMP activates CNGA2/CNGA4/CNGB1.
* Calcium cation activates ANO2.
* Calcium cation activates NCALD by binding.
* NCALD activates GUCY2D.
* GUCY2D activates 3',5'-Cyclic GMP.
* 3',5'-Cyclic GMP activates PRKG2 and CNGA3.
* GRK3/GRK2 inhibits OR51F1 group by phosphorylation.
* 3',5'-Cyclic AMP activates PRKACA/PRKACB/PRKACG.
* PRKACA/PRKACB/PRKACG inhibits OR51F1 group by phosphorylation.
* ARRB1/ARRB2 inhibits OR51F1 group by phosphorylation.
* RGS2 inhibits ADCY3.
* 3',5'-Cyclic GMP activates PDE2A.
* Calcium cation activates CALM2 group (CALM2, CALML5, CALML3, CALM1, CALM3, CALML6, CALML4) by binding.
* CALM2 group inhibits CNGA2/CNGA4/CNGB1.
* CALM2 group activates CAMK2B group (CAMK2B, CAMK2D, CAMK2A, CAMK2G, 116269450 [CAMK2], 116269451 [CAMK2]) and PDE1B/PDE1A/101024526 [PDE1].
* CAMK2B group inhibits ADCY3 by phosphorylation.

## Genes
* GRK3 (101003424): beta-adrenergic receptor kinase 2 isoform X1 [K00910; EC 2.7.11.15]
* GRK2 (101017434): beta-adrenergic receptor kinase 1 isoform X3 [K00910; EC 2.7.11.15]
* CALM2 (100997036): calmodulin-2 [K02183]
* CALML5 (100997835): calmodulin-like protein 5 [K02183]
* CALML3 (100998530): calmodulin-like protein 3 [K02183]
* CALM1 (101007101): calmodulin-1 isoform X1 [K02183]
* CALM3 (101011767): calmodulin-3 isoform X2 [K02183]
* CALML6 (101017532): calmodulin-like protein 6 [K02183]
* CALML4 (101019754): LOW QUALITY PROTEIN: calmodulin-like protein 4 [K02183]
* OR51F1 (100137289): olfactory receptor [K04257]
* OR51F2 (100137290): olfactory receptor [K04257]
* OR51S1 (100137291): olfactory receptor [K04257]
* OR51T1 (100137292): olfactory receptor [K04257]
* OLFR575 (100137293): olfactory receptor [K04257]
* OR51A7 (100137294): olfactory receptor [K04257]
* OR51G2 (100137295): olfactory receptor [K04257]
* OR51G1 (100137296): olfactory receptor [K04257]
* OR51L1 (100137298): olfactory receptor [K04257]
* COR51P3 (100137299): olfactory receptor [K04257]
* OLR81 (100137300): olfactory receptor [K04257]
* OR52E2 (100137301): olfactory receptor [K04257]
* OLFR604 (100137302): olfactory receptor [K04257]
* OLR89 (100137303): olfactory receptor [K04257]
* OLFR600 (100137304): olfactory receptor [K04257]
* OLR120 (100137305): olfactory receptor [K04257]
* OR52A5 (100137306): olfactory receptor [K04257]
* OR52A1 (100137308): olfactory receptor [K04257]
* OR51V1 (100137309): olfactory receptor [K04257]
* OR51B5 (100137315): olfactory receptor [K04257]
* OR51B6 (100137316): olfactory receptor [K04257]
* OR51M1 (100137317): olfactory receptor [K04257]
* OLFR633 (100137318): olfactory receptor [K04257]
* OLR136 (100137319): olfactory receptor [K04257]
* OR51I2 (100137320): olfactory receptor [K04257]
* OLR145 (100137321): olfactory receptor [K04257]
* OR52B6 (100137324): olfactory receptor [K04257]
* OLFR651 (100137326): olfactory receptor [K04257]
* COR52P3 (100137328): olfactory receptor [K04257]
* OR52N4 (100137329): olfactory receptor [K04257]
* OR52E8 (100137332): olfactory receptor [K04257]
* 100997037: olfactory receptor [K04257]
* 100997184: olfactory receptor [K04257]
* 100997287: olfactory receptor [K04257]
* 100997289: olfactory receptor [K04257]
* 100997291: olfactory receptor [K04257]
* 100997396: olfactory receptor [K04257]
* 100997520: olfactory receptor [K04257]
* 100997522: olfactory receptor [K04257]
* 100997531: olfactory receptor [K04257]
* 100997577: olfactory receptor [K04257]
* 100997614: olfactory receptor [K04257]
* 100997632: olfactory receptor [K04257]
* 100997871: olfactory receptor [K04257]
* 100997875: olfactory receptor [K04257]
* 100997937: olfactory receptor [K04257]
* 100997984: olfactory receptor [K04257]
* 100997989: olfactory receptor [K04257]
* 100998098: olfactory receptor [K04257]
* 100998166: olfactory receptor [K04257]
* 100998268: olfactory receptor [K04257]
* 100998290: olfactory receptor [K04257]
* 100998336: olfactory receptor [K04257]
* 100998454: olfactory receptor [K04257]
* 100998573: olfactory receptor [K04257]
* 100998607: olfactory receptor [K04257]
* 100998670: olfactory receptor [K04257]
* 100998674: olfactory receptor [K04257]
* 100998687: olfactory receptor [K04257]
* 100998697: olfactory receptor [K04257]
* 100998790: olfactory receptor [K04257]
* 100999028: olfactory receptor [K04257]
* 100999049: olfactory receptor [K04257]
* 100999146: olfactory receptor [K04257]
* 100999220: olfactory receptor [K04257]
* 100999278: olfactory receptor [K04257]
* 100999387: olfactory receptor [K04257]
* 100999399: olfactory receptor [K04257]
* 100999458: olfactory receptor [K04257]
* 100999517: olfactory receptor [K04257]
* 100999750: olfactory receptor [K04257]
* 100999757: olfactory receptor [K04257]
* 100999769: olfactory receptor [K04257]
* 100999946: olfactory receptor [K04257]
* 100999989: olfactory receptor [K04257]
* 101000017: olfactory receptor [K04257]
* 101000088: olfactory receptor [K04257]
* 101000093: olfactory receptor [K04257]
* 101000097: olfactory receptor [K04257]
* 101000279: olfactory receptor [K04257]
* 101000334: olfactory receptor [K04257]
* 101000366: olfactory receptor [K04257]
* 101000442: olfactory receptor [K04257]
* 101000455: olfactory receptor [K04257]
* 101000480: olfactory receptor [K04257]
* 101000684: olfactory receptor [K04257]
* 101000713: olfactory receptor [K04257]
* 101000729: olfactory receptor [K04257]
* 101000779: olfactory receptor [K04257]
* 101000784: olfactory receptor [K04257]
* 101000794: olfactory receptor [K04257]
* 101001131: olfactory receptor [K04257]
* 101001141: olfactory receptor [K04257]
* 101001371: olfactory receptor [K04257]
* 101001383: olfactory receptor [K04257]
* 101001487: olfactory receptor [K04257]
* 101001653: olfactory receptor [K04257]
* 101001713: olfactory receptor [K04257]
* 101001722: olfactory receptor [K04257]
* 101001739: olfactory receptor [K04257]
* 101002083: olfactory receptor [K04257]
* 101002181: olfactory receptor [K04257]
* 101002303: olfactory receptor [K04257]
* 101002305: olfactory receptor [K04257]
* 101002343: olfactory receptor [K04257]
* 101002424: olfactory receptor [K04257]
* 101002431: olfactory receptor [K04257]
* 101002531: olfactory receptor [K04257]
* 101002707: olfactory receptor [K04257]
* 101002743: olfactory receptor [K04257]
* 101002775: olfactory receptor [K04257]
* 101002782: olfactory receptor [K04257]
* 101002886: olfactory receptor [K04257]
* 101003001: olfactory receptor [K04257]
* 101003101: olfactory receptor [K04257]
* 101003115: olfactory receptor [K04257]
* 101003211: olfactory receptor [K04257]
* 101003333: olfactory receptor [K04257]
* 101003460: olfactory receptor [K04257]
* 101003561: olfactory receptor [K04257]
* 101003688: olfactory receptor [K04257]
* 101003763: olfactory receptor [K04257]
* 101003798: olfactory receptor [K04257]
* 101003803: olfactory receptor [K04257]
* 101003815: olfactory receptor [K04257]
* 101003838: olfactory receptor [K04257]
* 101003865: olfactory receptor [K04257]
* 101003916: olfactory receptor [K04257]
* 101003917: olfactory receptor [K04257]
* 101004045: olfactory receptor [K04257]
* 101004114: olfactory receptor [K04257]
* 101004167: olfactory receptor [K04257]
* 101004180: olfactory receptor [K04257]
* 101004215: olfactory receptor [K04257]
* 101004218: olfactory receptor [K04257]
* 101004265: olfactory receptor [K04257]
* 101004344: olfactory receptor [K04257]
* 101004397: olfactory receptor [K04257]
* 101004511: olfactory receptor [K04257]
* 101004540: olfactory receptor [K04257]
* 101004614: olfactory receptor [K04257]
* 101004616: olfactory receptor [K04257]
* 101004743: olfactory receptor [K04257]
* 101004744: olfactory receptor [K04257]
* 101004818: olfactory receptor [K04257]
* 101004852: olfactory receptor [K04257]
* 101004889: olfactory receptor [K04257]
* 101004971: olfactory receptor [K04257]
* 101005205: olfactory receptor [K04257]
* 101005243: olfactory receptor [K04257]
* 101005283: olfactory receptor [K04257]
* 101005321: olfactory receptor [K04257]
* 101005323: olfactory receptor [K04257]
* 101005435: olfactory receptor [K04257]
* 101005630: olfactory receptor [K04257]
* 101005668: olfactory receptor [K04257]
* 101005670: olfactory receptor [K04257]
* 101005685: olfactory receptor [K04257]
* 101005897: olfactory receptor [K04257]
* 101005937: olfactory receptor [K04257]
* 101005979: olfactory receptor [K04257]
* 101006018: olfactory receptor [K04257]
* 101006127: olfactory receptor [K04257]
* 101006223: olfactory receptor [K04257]
* 101006247: olfactory receptor [K04257]
* 101006286: olfactory receptor [K04257]
* 101006367: olfactory receptor [K04257]
* 101006369: olfactory receptor [K04257]
* 101006706: olfactory receptor [K04257]
* 101006708: olfactory receptor [K04257]
* 101006828: olfactory receptor [K04257]
* 101006913: olfactory receptor [K04257]
* 101006921: olfactory receptor [K04257]
* 101006941: olfactory receptor [K04257]
* 101006997: olfactory receptor [K04257]
* 101007008: olfactory receptor [K04257]
* 101007032: olfactory receptor [K04257]
* 101007034: olfactory receptor [K04257]
* 101007246: olfactory receptor [K04257]
* 101007259: olfactory receptor [K04257]
* 101007282: olfactory receptor [K04257]
* 101007352: olfactory receptor [K04257]
* 101007380: olfactory receptor [K04257]
* 101007487: olfactory receptor [K04257]
* 101007502: olfactory receptor [K04257]
* 101007631: olfactory receptor [K04257]
* 101007642: olfactory receptor [K04257]
* 101007728: olfactory receptor [K04257]
* 101007730: olfactory receptor [K04257]
* 101007998: olfactory receptor [K04257]
* 101008081: olfactory receptor [K04257]
* 101008220: olfactory receptor [K04257]
* 101008360: olfactory receptor [K04257]
* 101008450: olfactory receptor [K04257]
* 101008711: olfactory receptor [K04257]
* 101008714: olfactory receptor [K04257]
* 101008804: olfactory receptor [K04257]
* 101009003: olfactory receptor [K04257]
* 101009049: olfactory receptor [K04257]
* 101009146: olfactory receptor [K04257]
* 101009344: olfactory receptor [K04257]
* 101009479: olfactory receptor [K04257]
* 101009686: olfactory receptor [K04257]
* 101009980: olfactory receptor [K04257]
* 101010024: olfactory receptor [K04257]
* 101010070: olfactory receptor [K04257]
* 101010179: olfactory receptor [K04257]
* 101010402: olfactory receptor [K04257]
* 101010540: olfactory receptor [K04257]
* 101010762: olfactory receptor [K04257]
* 101010796: olfactory receptor [K04257]
* 101010912: olfactory receptor [K04257]
* 101010936: olfactory receptor [K04257]
* 101011122: olfactory receptor [K04257]
* 101011249: olfactory receptor [K04257]
* 101011309: olfactory receptor [K04257]
* 101011410: olfactory receptor [K04257]
* 101011605: olfactory receptor [K04257]
* 101011853: olfactory receptor [K04257]
* 101011954: olfactory receptor [K04257]
* 101012050: olfactory receptor [K04257]
* 101012108: olfactory receptor [K04257]
* 101012212: olfactory receptor [K04257]
* 101012436: olfactory receptor [K04257]
* 101012664: olfactory receptor [K04257]
* 101012868: olfactory receptor [K04257]
* 101012918: olfactory receptor [K04257]
* 101013157: olfactory receptor [K04257]
* 101013292: olfactory receptor [K04257]
* 101013493: olfactory receptor [K04257]
* 101013532: olfactory receptor [K04257]
* 101013615: olfactory receptor [K04257]
* 101013726: olfactory receptor [K04257]
* 101013765: olfactory receptor [K04257]
* 101013840: olfactory receptor [K04257]
* 101014079: olfactory receptor [K04257]
* 101014097: olfactory receptor [K04257]
* 101014205: olfactory receptor [K04257]
* 101014367: olfactory receptor [K04257]
* 101014426: olfactory receptor [K04257]
* 101014451: olfactory receptor [K04257]
* 101014474: olfactory receptor [K04257]
* 101014490: olfactory receptor [K04257]
* 101014559: olfactory receptor [K04257]
* 101014729: olfactory receptor [K04257]
* 101014781: olfactory receptor [K04257]
* 101014831: olfactory receptor [K04257]
* 101014921: olfactory receptor [K04257]
* 101015195: olfactory receptor [K04257]
* 101015196: olfactory receptor [K04257]
* 101015199: olfactory receptor [K04257]
* 101015284: olfactory receptor [K04257]
* 101015388: olfactory receptor [K04257]
* 101015390: olfactory receptor [K04257]
* 101015441: olfactory receptor [K04257]
* 101015533: olfactory receptor [K04257]
* 101015729: olfactory receptor [K04257]
* 101015775: olfactory receptor [K04257]
* 101015976: olfactory receptor [K04257]
* 101016083: olfactory receptor [K04257]
* 101016085: olfactory receptor [K04257]
* 101016135: olfactory receptor [K04257]
* 101016144: olfactory receptor [K04257]
* 101016246: olfactory receptor [K04257]
* 101016255: olfactory receptor [K04257]
* 101016316: olfactory receptor [K04257]
* 101016616: olfactory receptor [K04257]
* 101016637: olfactory receptor [K04257]
* 101016681: olfactory receptor [K04257]
* 101016808: olfactory receptor [K04257]
* 101016870: olfactory receptor [K04257]
* 101016978: olfactory receptor [K04257]
* 101016981: olfactory receptor [K04257]
* 101016983: olfactory receptor [K04257]
* 101017031: olfactory receptor [K04257]
* 101017311: olfactory receptor [K04257]
* 101017379: olfactory receptor [K04257]
* 101017559: olfactory receptor [K04257]
* 101017670: olfactory receptor [K04257]
* 101017679: olfactory receptor [K04257]
* 101017735: olfactory receptor [K04257]
* 101017908: olfactory receptor [K04257]
* 101018025: olfactory receptor [K04257]
* 101018031: olfactory receptor [K04257]
* 101018045: olfactory receptor [K04257]
* 101018091: olfactory receptor [K04257]
* 101018424: olfactory receptor [K04257]
* 101018463: olfactory receptor [K04257]
* 101018521: olfactory receptor [K04257]
* 101018528: olfactory receptor [K04257]
* 101018644: olfactory receptor [K04257]
* 101018773: olfactory receptor [K04257]
* 101018808: olfactory receptor [K04257]
* 101019158: olfactory receptor [K04257]
* 101019226: olfactory receptor [K04257]
* 101019236: olfactory receptor [K04257]
* 101019367: olfactory receptor [K04257]
* 101019582: olfactory receptor [K04257]
* 101019703: olfactory receptor [K04257]
* 101019824: olfactory receptor [K04257]
* 101019867: olfactory receptor [K04257]
* 101020057: olfactory receptor [K04257]
* 101020146: olfactory receptor [K04257]
* 101020152: olfactory receptor [K04257]
* 101020221: olfactory receptor [K04257]
* 101020233: olfactory receptor [K04257]
* 101020438: olfactory receptor [K04257]
* 101020503: olfactory receptor [K04257]
* 101020509: olfactory receptor [K04257]
* 101020580: olfactory receptor [K04257]
* 101020649: olfactory receptor [K04257]
* 101020859: olfactory receptor [K04257]
* 101020861: olfactory receptor [K04257]
* 101020918: olfactory receptor [K04257]
* 101020932: olfactory receptor [K04257]
* 101020993: olfactory receptor [K04257]
* 101021137: olfactory receptor [K04257]
* 101021194: olfactory receptor [K04257]
* 101021270: olfactory receptor [K04257]
* 101021469: olfactory receptor [K04257]
* 101021556: olfactory receptor [K04257]
* 101021585: olfactory receptor [K04257]
* 101021626: olfactory receptor [K04257]
* 101021634: olfactory receptor [K04257]
* 101021712: olfactory receptor [K04257]
* 101021925: olfactory receptor [K04257]
* 101022050: olfactory receptor [K04257]
* 101022063: olfactory receptor [K04257]
* 101022234: olfactory receptor [K04257]
* 101022296: olfactory receptor [K04257]
* 101022329: olfactory receptor [K04257]
* 101022406: olfactory receptor [K04257]
* 101022646: olfactory receptor [K04257]
* 101022745: olfactory receptor [K04257]
* 101022937: olfactory receptor [K04257]
* 101022997: olfactory receptor [K04257]
* 101023357: olfactory receptor [K04257]
* 101023397: olfactory receptor [K04257]
* 101023450: olfactory receptor [K04257]
* 101023750: olfactory receptor [K04257]
* 101023914: olfactory receptor [K04257]
* 101024101: olfactory receptor [K04257]
* 101024267: olfactory receptor [K04257]
* 101024406: olfactory receptor [K04257]
* 101024622: olfactory receptor [K04257]
* 101024808: olfactory receptor [K04257]
* 101024974: olfactory receptor [K04257]
* 101025151: olfactory receptor [K04257]
* 101025338: olfactory receptor [K04257]
* 101025344: olfactory receptor [K04257]
* 101025447: olfactory receptor [K04257]
* 101025678: olfactory receptor [K04257]
* 101025690: olfactory receptor [K04257]
* 101025809: olfactory receptor [K04257]
* 101025864: olfactory receptor [K04257]
* 101025866: olfactory receptor [K04257]
* 101026144: olfactory receptor [K04257]
* 101026159: olfactory receptor [K04257]
* 101026211: olfactory receptor [K04257]
* 101026265: olfactory receptor [K04257]
* 101026372: olfactory receptor [K04257]
* 101026510: olfactory receptor [K04257]
* 101026513: olfactory receptor [K04257]
* 101026695: olfactory receptor [K04257]
* 101026733: olfactory receptor [K04257]
* 101026818: olfactory receptor [K04257]
* 101026873: olfactory receptor [K04257]
* 101026912: olfactory receptor [K04257]
* 101026920: olfactory receptor [K04257]
* 101026981: olfactory receptor [K04257]
* 101026982: olfactory receptor [K04257]
* 101026984: olfactory receptor [K04257]
* 103877004: olfactory receptor [K04257]
* 103877688: olfactory receptor [K04257]
* 103877698: olfactory receptor [K04257]
* 103877702: olfactory receptor [K04257]
* 103877703: olfactory receptor [K04257]
* 103877710: olfactory receptor [K04257]
* 103877712: olfactory receptor [K04257]
* 103877715: olfactory receptor [K04257]
* 103878596: olfactory receptor [K04257]
* 103878598: olfactory receptor [K04257]
* 103880215: olfactory receptor [K04257]
* 103880230: olfactory receptor [K04257]
* 103880245: olfactory receptor [K04257]
* 103881079: olfactory receptor [K04257]
* 103881202: olfactory receptor [K04257]
* 103881542: olfactory receptor [K04257]
* 103883306: olfactory receptor [K04257]
* 103883307: olfactory receptor [K04257]
* 103883316: olfactory receptor [K04257]
* 103883318: olfactory receptor [K04257]
* 103884190: olfactory receptor [K04257]
* 103886092: olfactory receptor [K04257]
* 103886096: olfactory receptor [K04257]
* 108580394: olfactory receptor [K04257]
* 108580406: olfactory receptor [K04257]
* 108581907: olfactory receptor [K04257]
* 108581970: olfactory receptor [K04257]
* 108582070: olfactory receptor [K04257]
* 108582118: olfactory receptor [K04257]
* 108582119: olfactory receptor [K04257]
* 108582125: olfactory receptor [K04257]
* 108582127: olfactory receptor [K04257]
* 108582145: olfactory receptor [K04257]
* 108582354: olfactory receptor [K04257]
* 108584226: olfactory receptor [K04257]
* 108584227: olfactory receptor [K04257]
* 108584353: olfactory receptor [K04257]
* 108585404: olfactory receptor [K04257]
* 108586215: olfactory receptor [K04257]
* 108586650: olfactory receptor [K04257]
* 110740351: olfactory receptor [K04257]
* 110740357: olfactory receptor [K04257]
* 110740365: olfactory receptor [K04257]
* 110740371: olfactory receptor [K04257]
* 110740380: olfactory receptor [K04257]
* 110740385: olfactory receptor [K04257]
* 110740388: olfactory receptor [K04257]
* 110741187: olfactory receptor [K04257]
* 110741239: olfactory receptor [K04257]
* 110741297: olfactory receptor [K04257]
* 110741326: olfactory receptor [K04257]
* 110741327: olfactory receptor [K04257]
* 110741328: olfactory receptor [K04257]
* 110741376: olfactory receptor [K04257]
* 110741556: olfactory receptor [K04257]
* 110741570: olfactory receptor [K04257]
* 110742078: olfactory receptor [K04257]
* 110742407: olfactory receptor [K04257]
* 110742454: olfactory receptor [K04257]
* 110742915: olfactory receptor [K04257]
* 110743005: olfactory receptor [K04257]
* 110743642: olfactory receptor [K04257]
* 110743731: olfactory receptor [K04257]
* 110743732: olfactory receptor [K04257]
* 110743733: olfactory receptor [K04257]
* 110743734: olfactory receptor [K04257]
* 110743735: olfactory receptor [K04257]
* 110743736: olfactory receptor [K04257]
* 116268571: olfactory receptor [K04257]
* 116269672: olfactory receptor [K04257]
* 116269673: olfactory receptor [K04257]
* 116269714: olfactory receptor [K04257]
* 116269735: olfactory receptor [K04257]
* 116269737: olfactory receptor [K04257]
* 116269738: olfactory receptor [K04257]
* 116269742: olfactory receptor [K04257]
* 116269799: olfactory receptor [K04257]
* 116269813: olfactory receptor [K04257]
* 116269824: olfactory receptor [K04257]
* 116269829: olfactory receptor [K04257]
* 116269830: olfactory receptor [K04257]
* 116270025: olfactory receptor [K04257]
* 116271235: olfactory receptor [K04257]
* 116271328: olfactory receptor [K04257]
* 116271601: olfactory receptor [K04257]
* 116272529: olfactory receptor [K04257]
* 116272646: olfactory receptor [K04257]
* 116273049: olfactory receptor [K04257]
* 116273097: olfactory receptor [K04257]
* 116273098: olfactory receptor [K04257]
* 116273126: olfactory receptor [K04257]
* 116273244: olfactory receptor [K04257]
* 116273369: olfactory receptor [K04257]
* 116273429: olfactory receptor [K04257]
* 116273435: olfactory receptor [K04257]
* 116275215: olfactory receptor [K04257]
* 116275264: olfactory receptor [K04257]
* 116275265: olfactory receptor [K04257]
* 116275266: olfactory receptor [K04257]
* 116275657: olfactory receptor [K04257]
* 116275658: olfactory receptor [K04257]
* 116275749: olfactory receptor [K04257]
* 116275750: olfactory receptor [K04257]
* PRKACA (101020553): cAMP-dependent protein kinase catalytic subunit alpha isoform X2 [K04345; EC 2.7.11.11]
* PRKACB (101026251): cAMP-dependent protein kinase catalytic subunit beta isoform X15 [K04345; EC 2.7.11.11]
* PRKACG (101026282): cAMP-dependent protein kinase catalytic subunit gamma [K04345; EC 2.7.11.11]
* ARRB1 (101000328): beta-arrestin-1 isoform X1 [K04439]
* ARRB2 (101014965): LOW QUALITY PROTEIN: beta-arrestin-2 [K04439]
* CAMK2B (101008925): calcium/calmodulin-dependent protein kinase type II subunit beta isoform X10 [K04515; EC 2.7.11.17]
* CAMK2D (101009984): calcium/calmodulin-dependent protein kinase type II subunit delta isoform X37 [K04515; EC 2.7.11.17]
* CAMK2A (101011087): calcium/calmodulin-dependent protein kinase type II subunit alpha isoform X1 [K04515; EC 2.7.11.17]
* CAMK2G (101019885): calcium/calmodulin-dependent protein kinase type II subunit gamma isoform X18 [K04515; EC 2.7.11.17]
* 116269450: calcium/calmodulin-dependent protein kinase type II subunit gamma-like isoform X1 [K04515; EC 2.7.11.17]
* 116269451: calcium/calmodulin-dependent protein kinase type II subunit gamma-like isoform X1 [K04515; EC 2.7.11.17]
* GNB1 (101016713): guanine nucleotide-binding protein G(I)/G(S)/G(T) subunit beta-1 isoform X1 [K04536]
* GNG7 (101012463): guanine nucleotide-binding protein G(I)/G(S)/G(O) subunit gamma-7 [K04543]
* GNAL (101018186): guanine nucleotide-binding protein G(olf) subunit alpha [K04633]
* CNGA2 (101021140): cyclic nucleotide gated channel alpha 2 [K04949]
* CNGA3 (101012311): cyclic nucleotide gated channel alpha 3 [K04950]
* CNGA4 (101014117): cyclic nucleotide gated channel alpha 4 [K04951]
* CNGB1 (101011428): cyclic nucleotide gated channel beta 1 [K04952]
* SLC8A3 (101014415): sodium/calcium exchanger 3 isoform X5 [K05849]
* SLC8A2 (101026425): sodium/calcium exchanger 2 isoform X1 [K05849]
* SLC8A1 (101026732): sodium/calcium exchanger 1 isoform X1 [K05849]
* ADCY3 (101006469): adenylate cyclase type 3 isoform X1 [K08043; EC 4.6.1.1]
* GUCY2D (101013904): retinal guanylyl cyclase 1 [K12321; EC 4.6.1.2]
* SLC24A4 (101020718): solute carrier family 24 (sodium/potassium/calcium exchanger), member 4 [K13752]
* PDE1B (101005995): calcium/calmodulin-dependent 3',5'-cyclic nucleotide phosphodiesterase 1B isoform X1 [K13755; EC 3.1.4.17]
* PDE1A (101008197): calcium/calmodulin-dependent 3',5'-cyclic nucleotide phosphodiesterase 1A isoform X8 [K13755; EC 3.1.4.17]
* 101024526: calcium/calmodulin-dependent 3',5'-cyclic nucleotide phosphodiesterase 1C isoform X1 [K13755; EC 3.1.4.17]
* RGS2 (101018985): regulator of G-protein signaling 2 [K18154]
* PDE2A (101007980): cGMP-dependent 3',5'-cyclic phosphodiesterase isoform X1 [K18283; EC 3.1.4.17]
* PRKG2 (101021599): cGMP-dependent protein kinase 2 isoform X1 [K19477; EC 2.7.11.12]
* ANO2 (101011222): anoctamin-2 [K19497]
* NCALD (101025047): neurocalcin-delta [K19695]
